A KEGG organism pathway
Organism: Limosilactobacillus panis (Prokaryotes > Bacteria > Bacilli > Limosilactobacillus)
The steps and any description are KEGG's general ones. This genome's genes are matched to them by orthology.

Reactions
  D-Glucose 1-phosphate => UDP-glucose. UTP + D-Glucose 1-phosphate <=> Diphosphate + UDP-glucose (R00289, EC 2.7.7.9). Catalysed by UTP--glucose-1-phosphate uridylyltransferase: galU (KZE55_02745).
  D-Glucose 1-phosphate <=> D-Glucose 6-phosphate (R08639, EC 5.4.2.2). Catalysed by phosphoglucomutase: KZE55_02755.
  D-Glucose => D-Glucose 6-phosphate. ATP + D-Glucose <=> ADP + D-Glucose 6-phosphate (R00299, EC 2.7.1.2). Catalysed by glucokinase: KZE55_06605.
  beta-D-Glucose 1-phosphate <=> D-Glucose 6-phosphate (R11310, EC 5.4.2.6). Catalysed by beta-phosphoglucomutase: pgmB (KZE55_00635).
  D-Glucose 6-phosphate <=> D-Fructose 6-phosphate (R00771, EC 5.3.1.9). Catalysed by glucose-6-phosphate isomerase: KZE55_03135, KZE55_09210, KZE55_09335.
  Cellobiose => D-Glucose. Cellobiose + H2O <=> 2 D-Glucose (R00306, EC 3.2.1.21). Catalysed by beta-glucosidase: KZE55_03220.
  Cellobiose => 6-Phospho-beta-D-glucosyl-(1,4)-D-glucose. Protein N(pi)-phospho-L-histidine + Cellobiose <=> Protein histidine + 6-Phospho-beta-D-glucosyl-(1,4)-D-glucose (R11172, EC 2.7.1.205). Catalysed by cellobiose PTS system EIIA component: KZE55_06625; cellobiose PTS system EIIC component: KZE55_09825.
  Cellodextrin => Cellobiose + D-Glucose. Cellodextrin + (n-2) H2O <=> (n-2) D-Glucose + Cellobiose (R02887, EC 3.2.1.21). Catalysed by beta-glucosidase: KZE55_03220.
  Maltose => D-Glucose. Maltose + H2O <=> 2 D-Glucose (R00028, EC 3.2.1.20). Catalysed by alpha-glucosidase: KZE55_05240.
  Maltose => D-Glucose + beta-D-Glucose 1-phosphate. Maltose + Orthophosphate <=> D-Glucose + beta-D-Glucose 1-phosphate (R01555, EC 2.4.1.8). Catalysed by maltose phosphorylase: KZE55_00630.
  Dextrin => D-Glucose. Dextrin + H2O <=> D-Glucose + Dextrin (R01791, EC 3.2.1.10). Catalysed by oligo-1,6-glucosidase: KZE55_05205.
  Sucrose => D-Glucose + D-Fructose. Sucrose + H2O <=> D-Fructose + D-Glucose (R00801, EC 3.2.1.10, 3.2.1.20, 3.2.1.26). Catalysed by oligo-1,6-glucosidase: KZE55_05205; alpha-glucosidase: KZE55_05240; beta-fructofuranosidase: KZE55_08925.
  D-Fructose => D-Fructose 6-phosphate. ATP + D-Fructose <=> ADP + D-Fructose 6-phosphate (R00760, EC 2.7.1.4). Catalysed by fructokinase: KZE55_09205, KZE55_09330.
  Sucrose <=> D-Fructose + D-Glucose 1-phosphate. Sucrose + Orthophosphate <=> D-Fructose + D-Glucose 1-phosphate (R00803, EC 2.4.1.7). Catalysed by sucrose phosphorylase: gtfA (KZE55_08235).
  Sucrose 6-phosphate => D-Fructose + D-Glucose 6-phosphate. Sucrose 6-phosphate + H2O <=> D-Fructose + D-Glucose 6-phosphate (R03921, EC 3.2.1.26). Catalysed by beta-fructofuranosidase: KZE55_08925.
  Isomaltose => D-Glucose. Isomaltose + H2O <=> alpha-D-Glucose + D-Glucose (R01718, EC 3.2.1.10). Catalysed by oligo-1,6-glucosidase: KZE55_05205.
  beta-D-Glucoside => D-Glucose. beta-D-Glucoside + H2O <=> D-Glucose + ROH (R03527, EC 3.2.1.21). Catalysed by beta-glucosidase: KZE55_03220.

Compounds on the reference map, across all species
UDP-glucose; D-Glucose; D-Fructose 6-phosphate; Sucrose; D-Glucose 6-phosphate; D-Fructose; D-Glucose 1-phosphate; Cellobiose; Maltose; Isomaltose; Starch; Dextran; GDP-glucose; ADP-glucose; CDP-glucose; beta-D-Glucose 1-phosphate; alpha,alpha'-Trehalose 6-phosphate; Amylose; Dextrin; Cellulose; beta-D-Glucoside; 1,3-beta-D-Glucan; Cyclomaltodextrin; alpha,alpha-Trehalose; alpha-D-Glucose 1,6-bisphosphate; Levanbiose; Cellodextrin; Maltodextrin; Sucrose 6'-phosphate; Maltose 6'-phosphate; (2,1-beta-D-Fructosyl)n; 6-Phospho-beta-D-glucosyl-(1,4)-D-glucose; 3-Ketosucrose; Levan; 1-alpha-D-[(1->4)-alpha-D-Glucosyl](n-1)-alpha-D-glucopyranoside; Sucrose 6-phosphate; alpha-Maltose 1-phosphate

Name of this pathway: Starch and sucrose metabolism - Limosilactobacillus panis
KEGG pathway lpas00500
Class: Metabolism > Carbohydrate metabolism

Related pathways
  Glycolysis / Gluconeogenesis; Amino sugar and nucleotide sugar metabolism
